Pathway: Polycomb repressive complex - Camellia sinensis (tea plant)
KEGG pathway csin03083
Organism: Camellia sinensis (tea plant) (Eukaryotes > Plants > Eudicots > Tea family)
Projected from a reference pathway through KEGG orthologs, so not all of it need apply to this organism.
Class: Genetic Information Processing > Chromosome

Genes
- 114258852: S-phase kinase-associated protein 1 [K03094]
- 114260302: S-phase kinase-associated protein 1 [K03094]
- 114266510: S-phase kinase-associated protein 1 [K03094]
- 114277872: S-phase kinase-associated protein 1 [K03094]
- 114279956: S-phase kinase-associated protein 1 [K03094]
- 114284787: S-phase kinase-associated protein 1 [K03094]
- 114286263: S-phase kinase-associated protein 1 [K03094]
- 114294051: S-phase kinase-associated protein 1 [K03094]
- 114296090: S-phase kinase-associated protein 1 [K03094]
- 114307138: S-phase kinase-associated protein 1 [K03094]
- 114308162: S-phase kinase-associated protein 1 [K03094]
- 114310418: S-phase kinase-associated protein 1 [K03094]
- 114310431: S-phase kinase-associated protein 1 [K03094]
- 114270492: putative casein kinase II subunit beta-4 [K03115]
- 114285046: casein kinase II subunit beta-1-like isoform X1 [K03115]
- 114294317: putative casein kinase II subunit beta-4 [K03115]
- 114297249: putative casein kinase II subunit beta-4 [K03115]
- 114301596: casein kinase II subunit beta-1-like [K03115]
- 114307098: histone acetyltransferase HAC1-like isoform X1 [K04498; EC 2.3.1.48]
- 114307974: histone acetyltransferase HAC1-like isoform X1 [K04498; EC 2.3.1.48]
- 114315782: histone acetyltransferase HAC1-like isoform X1 [K04498; EC 2.3.1.48]
- 114320306: histone acetyltransferase HAC1-like isoform X1 [K04498; EC 2.3.1.48]
- 114264025: transcription factor-like protein DPA isoform X1 [K04683]
- 114275087: transcription factor-like protein DPB isoform X1 [K04683]
- HDA6 (114258663): histone deacetylase 6 [K06067; EC 3.5.1.98]
- HD1 (114267341): histone deacetylase 19 isoform X1 [K06067; EC 3.5.1.98]
- 114283970: histone deacetylase 19-like [K06067; EC 3.5.1.98]
- HDA9 (114308823): histone deacetylase 9 [K06067; EC 3.5.1.98]
- 114260760: ubiquitin-conjugating enzyme E2 28 [K06689; EC 2.3.2.23]
- 114262992: ubiquitin-conjugating enzyme E2 10-like [K06689; EC 2.3.2.23]
- 114264742: ubiquitin-conjugating enzyme E2-17 kDa-like [K06689; EC 2.3.2.23]
- 114272225: ubiquitin-conjugating enzyme E2 10-like [K06689; EC 2.3.2.23]
- 114272350: ubiquitin-conjugating enzyme E2-17 kDa-like [K06689; EC 2.3.2.23]
- 114274698: ubiquitin-conjugating enzyme E2 10-like [K06689; EC 2.3.2.23]
- 114279391: ubiquitin-conjugating enzyme E2-17 kDa-like [K06689; EC 2.3.2.23]
- 114280527: ubiquitin-conjugating enzyme E2-17 kDa isoform X1 [K06689; EC 2.3.2.23]
- UBC10 (114288137): ubiquitin-conjugating enzyme E2 10 [K06689; EC 2.3.2.23]
- 114310031: ubiquitin-conjugating enzyme E2 30-like [K06689; EC 2.3.2.23]
- 114311387: ubiquitin-conjugating enzyme E2 28-like [K06689; EC 2.3.2.23]
- 114316439: ubiquitin-conjugating enzyme E2 D4-like [K06689; EC 2.3.2.23]
- 114321298: ubiquitin-conjugating enzyme E2 28-like [K06689; EC 2.3.2.23]
- 114265968: probable UDP-N-acetylglucosamine--peptide N-acetylglucosaminyltransferase SPINDLY [K09667; EC 2.4.1.255]
- 114267814: probable UDP-N-acetylglucosamine--peptide N-acetylglucosaminyltransferase SEC [K09667; EC 2.4.1.255]
- 114272597: probable UDP-N-acetylglucosamine--peptide N-acetylglucosaminyltransferase SEC [K09667; EC 2.4.1.255]
- 114293983: LOW QUALITY PROTEIN: probable UDP-N-acetylglucosamine--peptide N-acetylglucosaminyltransferase SPINDLY [K09667; EC 2.4.1.255]
- 114318905: probable UDP-N-acetylglucosamine--peptide N-acetylglucosaminyltransferase SEC isoform X1 [K09667; EC 2.4.1.255]
- 114258845: putative E3 ubiquitin-protein ligase RING1a isoform X1 [K10695; EC 2.3.2.27]
- 114277142: putative E3 ubiquitin-protein ligase RING1a isoform X1 [K10695; EC 2.3.2.27]
- 114307394: putative E3 ubiquitin-protein ligase RING1a [K10695; EC 2.3.2.27]
- 114310491: putative E3 ubiquitin-protein ligase RING1a [K10695; EC 2.3.2.27]
- 114315770: putative E3 ubiquitin-protein ligase RING1a isoform X1 [K10695; EC 2.3.2.27]
- 114270823: WD-40 repeat-containing protein MSI3-like [K10752]
- 114285090: WD-40 repeat-containing protein MSI4-like [K10752]
- 114295501: WD-40 repeat-containing protein MSI1-like [K10752]
- 114319521: WD-40 repeat-containing protein MSI4-like [K10752]
- SWN (114315404): histone-lysine N-methyltransferase EZA1 isoform X1 [K11430; EC 2.1.1.356]
- FIE (114284718): polycomb protein EED [K11462]
- 114257514: ubiquitin carboxyl-terminal hydrolase 12-like isoform X1 [K11838; EC 3.4.19.12]
- 114265677: ubiquitin carboxyl-terminal hydrolase 13-like [K11838; EC 3.4.19.12]
- 114272379: ubiquitin carboxyl-terminal hydrolase 12-like [K11838; EC 3.4.19.12]
- 114277403: ubiquitin carboxyl-terminal hydrolase 13-like isoform X1 [K11838; EC 3.4.19.12]
- 114302325: ubiquitin carboxyl-terminal hydrolase 12-like [K11838; EC 3.4.19.12]
- 114313947: ubiquitin carboxyl-terminal hydrolase 12-like isoform X1 [K11838; EC 3.4.19.12]
- 114314026: ubiquitin carboxyl-terminal hydrolase 12-like isoform X1 [K11838; EC 3.4.19.12]
- 114262760: ubiquitin carboxyl-terminal hydrolase 2-like [K11844; EC 3.4.19.12]
- 114262768: LOW QUALITY PROTEIN: ubiquitin carboxyl-terminal hydrolase 2-like [K11844; EC 3.4.19.12]
- 114298748: ubiquitin carboxyl-terminal hydrolase 2-like [K11844; EC 3.4.19.12]
- 114301664: LOW QUALITY PROTEIN: ubiquitin carboxyl-terminal hydrolase 2-like [K11844; EC 3.4.19.12]
- 114270634: uncharacterized protein LOC114270634 isoform X1 [K14827]
